One subsystem of EMBL GEMs Zunongwangia atlantica 22II14 10F7, a genome-scale metabolic model of Zunongwangia atlantica 22II14 10F7: 93 reactions and 34 genes.
The model file names no subsystems; reactions are grouped by the subsystem or pathway that their identifiers have in BiGG, VMH, KEGG or MetaCyc, so a group may be only a fragment of its pathway.

1. 2-Acyl-sn-glycero-3-phosphoglycerol (n-C12:0) transporter via facilitated diffusion (periplasm)
   2-Acyl-sn-glycero-3-phosphoglycerol (n-C12:0) [periplasm] → 2-Acyl-sn-glycero-3-phosphoglycerol (n-C12:0) [cytosol]

2. 2-Acyl-sn-glycero-3-phosphoglycerol (n-C14:1) transporter via facilitated diffusion (periplasm)
   2-Acyl-sn-glycero-3-phosphoglycerol (n-C14:1) [periplasm] → 2-Acyl-sn-glycero-3-phosphoglycerol (n-C14:1) [cytosol]

3. 2-Acyl-sn-glycero-3-phosphoglycerol (n-C16:1) transporter via facilitated diffusion (periplasm)
   2-Acyl-sn-glycero-3-phosphoglycerol (n-C16:1) [periplasm] → 2-Acyl-sn-glycero-3-phosphoglycerol (n-C16:1) [cytosol]

4. 2-Acyl-sn-glycero-3-phosphoglycerol (n-C18:0) transporter via facilitated diffusion (periplasm)
   2-Acyl-sn-glycero-3-phosphoglycerol (n-C18:0) [periplasm] → 2-Acyl-sn-glycero-3-phosphoglycerol (n-C18:0) [cytosol]

5. 2-Acyl-sn-glycero-3-phosphoglycerol (n-C18:1) transporter via facilitated diffusion (periplasm)
   2-Acyl-sn-glycero-3-phosphoglycerol (n-C18:1) [periplasm] → 2-Acyl-sn-glycero-3-phosphoglycerol (n-C18:1) [cytosol]

6. H+/Isovalerate symport (periplasm)
   H+ [periplasm] + 3-Methylbutanoic acid [periplasm] → H+ [cytosol] + 3-Methylbutanoic acid [cytosol]
   Genes: WP_084841107.1

7. Na+/Isovalerate symport (periplasm)
   Sodium [periplasm] + 3-Methylbutanoic acid [periplasm] → Sodium [cytosol] + 3-Methylbutanoic acid [cytosol]
   Genes: WP_084841107.1

8. 3OXOADPt LPAREN pp RPAREN
   H+ [periplasm] + 3-Oxoadipate [periplasm] ⇌ H+ [cytosol] + 3-Oxoadipate [cytosol]

9. 4-hydroxy-L-threonine transport
   H+ [periplasm] + 4-Hydroxy-L-threonine [periplasm] ⇌ 4-Hydroxy-L-threonine [cytosol] + H+ [cytosol]

10. Acetate reversible transport via proton symport (periplasm)
   Acetate [periplasm] + H+ [periplasm] ⇌ Acetate [cytosol] + H+ [cytosol]
   Genes: WP_084841107.1

11. Na+/Acetate symport (periplasm)
   Acetate [periplasm] + Sodium [periplasm] ⇌ Acetate [cytosol] + Sodium [cytosol]
   Genes: WP_084841107.1

12. D-alanyl-D-alanine (DalaDala) transport via ABC system (periplasm)
   ATP [cytosol] + H2O [cytosol] + D-Alanyl-D-alanine [periplasm] → ADP [cytosol] + D-Alanyl-D-alanine [cytosol] + H+ [cytosol] + Phosphate [cytosol]

13. L-arabinose transport via proton antiport (periplasm)
   L-Arabinose [cytosol] + H+ [periplasm] → H+ [cytosol] + L-Arabinose [periplasm]
   Genes: WP_084841744.1

14. Arsenite transporter via sodium antiport (periplasm)
   Arsenite [cytosol] + Sodium [periplasm] → Sodium [cytosol] + Arsenite [periplasm]
   Genes: WP_084840391.1

15. L-aspartate transport in via proton symport (periplasm)
   L-Aspartate [periplasm] + H+ [periplasm] → L-Aspartate [cytosol] + H+ [cytosol]
   Genes: WP_084840694.1

16. Butyrate transport via proton symport, reversible (periplasm)
   Butyrate (n-C4:0) [periplasm] + H+ [periplasm] ⇌ Butyrate (n-C4:0) [cytosol] + H+ [cytosol]
   Genes: WP_084841107.1

17. Butyrate transport via sodium symport (periplasm)
   Butyrate (n-C4:0) [periplasm] + Sodium [periplasm] → Butyrate (n-C4:0) [cytosol] + Sodium [cytosol]
   Genes: WP_084841107.1

18. Cadmium (Cd+2) transport out via proton antiport (periplasm)
   Cadmium [cytosol] + H+ [periplasm] + Potassium [periplasm] → H+ [cytosol] + Potassium [cytosol] + Cadmium [periplasm]
   Genes: (WP_057482982.1 and WP_084839837.1 and WP_084843068.1 and WP_084843084.1) or (WP_057482982.1 and WP_084839837.1 and WP_084843084.1 and WP_084843089.1) or (WP_072316392.1 and WP_084842572.1 and WP_084842573.1 and WP_084843068.1) or (WP_072316392.1 and WP_084842572.1 and WP_084842573.1 and WP_084843089.1)

19. Choline transport via proton symport (periplasm)
   Choline [periplasm] + H+ [periplasm] → Choline [cytosol] + H+ [cytosol]
   Genes: WP_084840986.1

20. CO2 transporter via diffusion (periplasm)
   CO2 [periplasm] ⇌ CO2 [cytosol]
   Genes: none (spontaneous)

21. Cobalt transport out via proton antiporter (periplasm)
   Co2+ [cytosol] + H+ [periplasm] + Potassium [periplasm] → H+ [cytosol] + Potassium [cytosol] + Co2+ [periplasm]
   Genes: (WP_057482982.1 and WP_084839837.1 and WP_084843068.1 and WP_084843084.1) or (WP_057482982.1 and WP_084839837.1 and WP_084843084.1 and WP_084843089.1) or (WP_072316392.1 and WP_084842572.1 and WP_084842573.1 and WP_084843068.1) or (WP_072316392.1 and WP_084842572.1 and WP_084842573.1 and WP_084843089.1)

22. Coprogen transport via ABC system (periplasm)
   ATP [cytosol] + H2O [cytosol] + Coprogen [periplasm] → ADP [cytosol] + Coprogen [cytosol] + H+ [cytosol] + Phosphate [cytosol]

23. L-cysteine export via facilitated transport
   L-Cysteine [cytosol] → L-Cysteine [periplasm]
   Genes: WP_084841190.1

24. Ethanol reversible transport via diffusion (periplasm)
   Ethanol [periplasm] ⇌ Ethanol [cytosol]
   Genes: none (spontaneous)

25. Fatty-acid--CoA ligase (isobutanoate transport via vectoral Co-A coupling)
   ATP [cytosol] + Coenzyme A [cytosol] + H+ [periplasm] + Isobutyrate [periplasm] → AMP [cytosol] + H+ [cytosol] + Diphosphate [cytosol] + Isobutyryl-CoA [cytosol]

26. Iron (III) transport via ABC system (GTP) (periplasm)
   GTP [cytosol] + H2O [cytosol] + Fe3+ [periplasm] → Fe3+ [cytosol] + GDP [cytosol] + H+ [cytosol] + Phosphate [cytosol]
   Genes: WP_084840372.1

27. Enterochelin transport (secretion)
   Enterochelin [cytosol] + H+ [periplasm] → H+ [cytosol] + Enterochelin [periplasm]

28. L-fucose transport via proton symport (periplasm)
   L-Fucose [periplasm] + H+ [periplasm] ⇌ L-Fucose [cytosol] + H+ [cytosol]
   Genes: WP_084842008.1

29. Sn-glycerol-3-phosphoethanolamine transport via ABC system (periplasm)
   ATP [cytosol] + H2O [cytosol] + Sn-Glycero-3-phosphoethanolamine [periplasm] → ADP [cytosol] + Sn-Glycero-3-phosphoethanolamine [cytosol] + H+ [cytosol] + Phosphate [cytosol]

30. Sn-glycerol-3-phosphoglycerol transport via ABC system (periplasm)
   ATP [cytosol] + H2O [cytosol] + Glycerophosphoglycerol [periplasm] → ADP [cytosol] + Glycerophosphoglycerol [cytosol] + H+ [cytosol] + Phosphate [cytosol]

31. D-galactose transport in via proton symport (periplasm)
   D-Galactose [periplasm] + H+ [periplasm] → D-Galactose [cytosol] + H+ [cytosol]
   Genes: WP_084842812.1

32. D-galacturonate transport via proton symport, reversible (periplasm)
   D-Galacturonate [periplasm] + H+ [periplasm] ⇌ D-Galacturonate [cytosol] + H+ [cytosol]

33. D-gluconate transport via proton symport, reversible (periplasm)
   D-Gluconate [periplasm] + H+ [periplasm] ⇌ D-Gluconate [cytosol] + H+ [cytosol]
   Genes: WP_084840768.1

34. D-glucose transport in via proton symport (periplasm)
   D-Glucose [periplasm] + H+ [periplasm] → D-Glucose [cytosol] + H+ [cytosol]
   Genes: WP_084842812.1

35. L-glutamate transport via proton symport, reversible (periplasm)
   L-Glutamate [periplasm] + H+ [periplasm] ⇌ L-Glutamate [cytosol] + H+ [cytosol]
   Genes: WP_084840694.1

36. Sn-Glycerol 3-phosphate transport via ABC system (periplasm), EC 3.6.3.20
   ATP [cytosol] + H2O [cytosol] + Glycerol 3-phosphate [periplasm] → ADP [cytosol] + Glycerol 3-phosphate [cytosol] + H+ [cytosol] + Phosphate [cytosol]

37. Glycerol transport via channel (periplasm)
   Glycerol [cytosol] ⇌ Glycerol [periplasm]
   Genes: none (spontaneous)

38. H2O transport via diffusion (periplasm)
   H2O [periplasm] ⇌ H2O [cytosol]
   Genes: none (spontaneous)

39. Na+/myo-inositol symporter (periplasm)
   Myo-Inositol [periplasm] + Sodium [periplasm] → Myo-Inositol [cytosol] + Sodium [cytosol]
   Genes: WP_084840224.1

40. KDO(2)-lipid IV A transport via ABC system (periplasm)
   ATP [cytosol] + H2O [cytosol] + KDO(2)-lipid IV(A) [cytosol] → ADP [cytosol] + H+ [cytosol] + Phosphate [cytosol] + KDO(2)-lipid IV(A) [periplasm]
   Genes: WP_084840860.1 or WP_084841617.1

41. Lactose transport via proton aniport (periplasm)
   Lactose [cytosol] + H+ [periplasm] → H+ [cytosol] + Lactose [periplasm]
   Genes: WP_084841744.1

42. L-lysine transport out via proton antiport (cytoplasm to periplasm)
   L-Lysine [cytosol] + H+ [periplasm] → H+ [cytosol] + L-Lysine [periplasm]
   Genes: WP_084840951.1

43. Methanol reversible transport via diffusion (periplasm)
   Methanol [periplasm] ⇌ Methanol [cytosol]
   Genes: none (spontaneous)

44. Nickel transport out via antiport (periplasm)
   Nickel [cytosol] + H+ [periplasm] + Potassium [periplasm] → H+ [cytosol] + Potassium [cytosol] + Nickel [periplasm]
   Genes: (WP_057482982.1 and WP_084839837.1 and WP_084843068.1 and WP_084843084.1) or (WP_057482982.1 and WP_084839837.1 and WP_084843084.1 and WP_084843089.1) or (WP_072316392.1 and WP_084842572.1 and WP_084842573.1 and WP_084843068.1) or (WP_072316392.1 and WP_084842572.1 and WP_084842573.1 and WP_084843089.1)

45. Nitrate transport in via proton symport (periplasm)
   H+ [periplasm] + Nitrate [periplasm] → H+ [cytosol] + Nitrate [cytosol]

46. Oxalate:Formate antiporter (periplasm)
   Formate [cytosol] + Oxalate [periplasm] ⇌ Oxalate [cytosol] + Formate [periplasm]

47. Phosphatidate transport via ABC system (n-C12:0, periplasm)
   ATP [cytosol] + H2O [cytosol] + 1,2-didodecanoyl-sn-glycerol 3-phosphate [cytosol] → ADP [cytosol] + H+ [cytosol] + Phosphate [cytosol] + 1,2-didodecanoyl-sn-glycerol 3-phosphate [periplasm]
   Genes: WP_084840860.1 or WP_084841617.1

48. Phosphatidate transport via ABC system (n-C14:0, periplasm)
   ATP [cytosol] + H2O [cytosol] + 1,2-ditetradecanoyl-sn-glycerol 3-phosphate [cytosol] → ADP [cytosol] + H+ [cytosol] + Phosphate [cytosol] + 1,2-ditetradecanoyl-sn-glycerol 3-phosphate [periplasm]
   Genes: WP_084840860.1 or WP_084841617.1

49. Phosphatidate transport via ABC system (n-C14:1, periplasm)
   ATP [cytosol] + H2O [cytosol] + 1,2-ditetradec-7-enoyl-sn-glycerol 3-phosphate [cytosol] → ADP [cytosol] + H+ [cytosol] + Phosphate [cytosol] + 1,2-ditetradec-7-enoyl-sn-glycerol 3-phosphate [periplasm]
   Genes: WP_084840860.1 or WP_084841617.1

50. Phosphatidate transport via ABC system (n-C16:0, periplasm)
   ATP [cytosol] + H2O [cytosol] + 1,2-dihexadecanoyl-sn-glycerol 3-phosphate [cytosol] → ADP [cytosol] + H+ [cytosol] + Phosphate [cytosol] + 1,2-dihexadecanoyl-sn-glycerol 3-phosphate [periplasm]
   Genes: WP_084840860.1 or WP_084841617.1

51. Phosphatidate transport via ABC system (n-C16:1, periplasm)
   ATP [cytosol] + H2O [cytosol] + 1,2-dihexadec-9-enoyl-sn-glycerol 3-phosphate [cytosol] → ADP [cytosol] + H+ [cytosol] + Phosphate [cytosol] + 1,2-dihexadec-9-enoyl-sn-glycerol 3-phosphate [periplasm]
   Genes: WP_084840860.1 or WP_084841617.1

52. Phosphatidate transport via ABC system (n-C18:0, periplasm)
   ATP [cytosol] + H2O [cytosol] + 1,2-dioctadecanoyl-sn-glycerol 3-phosphate [cytosol] → ADP [cytosol] + H+ [cytosol] + Phosphate [cytosol] + 1,2-dioctadecanoyl-sn-glycerol 3-phosphate [periplasm]
   Genes: WP_084840860.1 or WP_084841617.1

53. Phosphatidate transport via ABC system (n-C18:1, periplasm)
   ATP [cytosol] + H2O [cytosol] + 1,2-dioctadec-11-enoyl-sn-glycerol 3-phosphate [cytosol] → ADP [cytosol] + H+ [cytosol] + Phosphate [cytosol] + 1,2-dioctadec-11-enoyl-sn-glycerol 3-phosphate [periplasm]
   Genes: WP_084840860.1 or WP_084841617.1

54. Phosphatidylethanolamine transport via ABC system (n-C12:0, periplasm)
   ATP [cytosol] + H2O [cytosol] + Phosphatidylethanolamine (didodecanoyl, n-C12:0) [cytosol] → ADP [cytosol] + H+ [cytosol] + Phosphate [cytosol] + Phosphatidylethanolamine (didodecanoyl, n-C12:0) [periplasm]
   Genes: WP_084840860.1 or WP_084840961.1 or WP_084841617.1

55. Phosphatidylethanolamine transport via ABC system (n-C14:0, periplasm)
   ATP [cytosol] + H2O [cytosol] + Phosphatidylethanolamine (ditetradecanoyl, n-C14:0) [cytosol] → ADP [cytosol] + H+ [cytosol] + Phosphate [cytosol] + Phosphatidylethanolamine (ditetradecanoyl, n-C14:0) [periplasm]
   Genes: WP_084840860.1 or WP_084841617.1

56. Phosphatidylethanolamine transport via ABC system (n-C14:1, periplasm)
   ATP [cytosol] + H2O [cytosol] + Phosphatidylethanolamine (ditetradec-7-enoyl, n-C14:1) [cytosol] → ADP [cytosol] + H+ [cytosol] + Phosphate [cytosol] + Phosphatidylethanolamine (ditetradec-7-enoyl, n-C14:1) [periplasm]
   Genes: WP_084840860.1 or WP_084841617.1

57. Phosphatidylethanolamine transport via ABC system (n-C16:0, periplasm)
   ATP [cytosol] + H2O [cytosol] + Phosphatidylethanolamine (dihexadecanoyl, n-C16:0) [cytosol] → ADP [cytosol] + H+ [cytosol] + Phosphate [cytosol] + Phosphatidylethanolamine (dihexadecanoyl, n-C16:0) [periplasm]
   Genes: WP_084840860.1 or WP_084840961.1 or WP_084841617.1

58. Phosphatidylethanolamine transport via ABC system (n-C16:1, periplasm)
   ATP [cytosol] + H2O [cytosol] + Phosphatidylethanolamine (dihexadec-9enoyl, n-C16:1) [cytosol] → ADP [cytosol] + H+ [cytosol] + Phosphate [cytosol] + Phosphatidylethanolamine (dihexadec-9enoyl, n-C16:1) [periplasm]
   Genes: WP_084840860.1 or WP_084840961.1 or WP_084841617.1

59. Phosphatidylethanolamine transport via ABC system (n-C18:0, periplasm)
   ATP [cytosol] + H2O [cytosol] + Phosphatidylethanolamine (dioctadecanoyl, n-C18:0) [cytosol] → ADP [cytosol] + H+ [cytosol] + Phosphate [cytosol] + Phosphatidylethanolamine (dioctadecanoyl, n-C18:0) [periplasm]
   Genes: WP_084840860.1 or WP_084840961.1 or WP_084841617.1

60. Phosphatidylethanolamine transport via ABC system (n-C18:1, periplasm)
   ATP [cytosol] + H2O [cytosol] + Phosphatidylethanolamine (dioctadec-11-enoyl, n-C18:1) [cytosol] → ADP [cytosol] + H+ [cytosol] + Phosphate [cytosol] + Phosphatidylethanolamine (dioctadec-11-enoyl, n-C18:1) [periplasm]
   Genes: WP_084840860.1 or WP_084840961.1 or WP_084841617.1

61. Phosphatidylglycerol transport via ABC system (n-C12:0, periplasm)
   ATP [cytosol] + H2O [cytosol] + Phosphatidylglycerol (didodecanoyl, n-C12:0) [cytosol] → ADP [cytosol] + H+ [cytosol] + Phosphate [cytosol] + Phosphatidylglycerol (didodecanoyl, n-C12:0) [periplasm]
   Genes: WP_084840860.1 or WP_084841617.1

62. Phosphatidylglycerol transport via ABC system (n-C14:0, periplasm)
   ATP [cytosol] + H2O [cytosol] + Phosphatidylglycerol (ditetradecanoyl, n-C14:0) [cytosol] → ADP [cytosol] + H+ [cytosol] + Phosphate [cytosol] + Phosphatidylglycerol (ditetradecanoyl, n-C14:0) [periplasm]
   Genes: WP_084840860.1 or WP_084841617.1

63. Phosphatidylglycerol transport via ABC system (n-C14:1, periplasm)
   ATP [cytosol] + H2O [cytosol] + Phosphatidylglycerol (ditetradec-7-enoyl, n-C14:1) [cytosol] → ADP [cytosol] + H+ [cytosol] + Phosphate [cytosol] + Phosphatidylglycerol (ditetradec-7-enoyl, n-C14:1) [periplasm]
   Genes: WP_084840860.1 or WP_084841617.1

64. Phosphatidylglycerol transport via ABC system (n-C16:0, periplasm)
   ATP [cytosol] + H2O [cytosol] + Phosphatidylglycerol (dihexadecanoyl, n-C16:0) [cytosol] → ADP [cytosol] + H+ [cytosol] + Phosphate [cytosol] + Phosphatidylglycerol (dihexadecanoyl, n-C16:0) [periplasm]
   Genes: WP_084840860.1 or WP_084841617.1

65. Phosphatidylglycerol transport via ABC system (n-C16:1, periplasm)
   ATP [cytosol] + H2O [cytosol] + Phosphatidylglycerol (dihexadec-9-enoyl, n-C16:1) [cytosol] → ADP [cytosol] + H+ [cytosol] + Phosphate [cytosol] + Phosphatidylglycerol (dihexadec-9-enoyl, n-C16:1) [periplasm]
   Genes: WP_084840860.1 or WP_084841617.1

66. Phosphatidylglycerol transport via ABC system (n-C18:0, periplasm)
   ATP [cytosol] + H2O [cytosol] + Phosphatidylglycerol (dioctadecanoyl, n-C18:0) [cytosol] → ADP [cytosol] + H+ [cytosol] + Phosphate [cytosol] + Phosphatidylglycerol (dioctadecanoyl, n-C18:0) [periplasm]
   Genes: WP_084840860.1 or WP_084841617.1

67. Phosphatidylglycerol transport via ABC system (n-C18:1, periplasm)
   ATP [cytosol] + H2O [cytosol] + Phosphatidylglycerol (dioctadec-11-enoyl, n-C18:1) [cytosol] → ADP [cytosol] + H+ [cytosol] + Phosphate [cytosol] + Phosphatidylglycerol (dioctadec-11-enoyl, n-C18:1) [periplasm]
   Genes: WP_084840860.1 or WP_084841617.1

68. Phosphatidylglycerophosphate transport via ABC system (n-C12:0, periplasm)
   ATP [cytosol] + H2O [cytosol] + Phosphatidylglycerophosphate (didodecanoyl, n-C12:0) [cytosol] → ADP [cytosol] + H+ [cytosol] + Phosphate [cytosol] + Phosphatidylglycerophosphate (didodecanoyl, n-C12:0) [periplasm]
   Genes: WP_084840860.1 or WP_084840961.1 or WP_084841617.1

69. Phosphatidylglycerophosphate transport via ABC system (n-C14:1, periplasm)
   ATP [cytosol] + H2O [cytosol] + Phosphatidylglycerophosphate (ditetradec-7-enoyl, n-C14:1) [cytosol] → ADP [cytosol] + H+ [cytosol] + Phosphate [cytosol] + Phosphatidylglycerophosphate (ditetradec-7-enoyl, n-C14:1) [periplasm]
   Genes: WP_084840860.1 or WP_084841617.1

70. Phosphatidylglycerophosphate transport via ABC system (n-C16:1, periplasm)
   ATP [cytosol] + H2O [cytosol] + Phosphatidylglycerophosphate (dihexadec-9-enoyl, n-C16:1) [cytosol] → ADP [cytosol] + H+ [cytosol] + Phosphate [cytosol] + Phosphatidylglycerophosphate (dihexadec-9-enoyl, n-C16:1) [periplasm]
   Genes: WP_084840860.1 or WP_084840961.1 or WP_084841617.1

71. Phosphatidylglycerophosphate transport via ABC system (n-C18:0, periplasm)
   ATP [cytosol] + H2O [cytosol] + Phosphatidylglycerophosphate (dioctadecanoyl, n-C18:0) [cytosol] → ADP [cytosol] + H+ [cytosol] + Phosphate [cytosol] + Phosphatidylglycerophosphate (dioctadecanoyl, n-C18:0) [periplasm]
   Genes: WP_084840860.1 or WP_084840961.1 or WP_084841617.1

72. Phosphatidylglycerophosphate transport via ABC system (n-C18:1, periplasm)
   ATP [cytosol] + H2O [cytosol] + Phosphatidylglycerophosphate (dioctadec-11-enoyl, n-C18:1) [cytosol] → ADP [cytosol] + H+ [cytosol] + Phosphate [cytosol] + Phosphatidylglycerophosphate (dioctadec-11-enoyl, n-C18:1) [periplasm]
   Genes: WP_084840860.1 or WP_084840961.1 or WP_084841617.1

73. H+/Propionate symporter (periplasm)
   H+ [periplasm] + Propionate (n-C3:0) [periplasm] → H+ [cytosol] + Propionate (n-C3:0) [cytosol]
   Genes: WP_084841107.1

74. Na+/Propionate symporter (periplasm)
   Sodium [periplasm] + Propionate (n-C3:0) [periplasm] → Sodium [cytosol] + Propionate (n-C3:0) [cytosol]
   Genes: WP_084841107.1

75. L-Prolinylglycine (Pro-Gly) transport via ABC system (periplasm)
   ATP [cytosol] + H2O [cytosol] + L-Prolinylglycine [periplasm] → ADP [cytosol] + H+ [cytosol] + Phosphate [cytosol] + L-Prolinylglycine [cytosol]

76. Pyruvate reversible transport via proton symport (periplasm)
   H+ [periplasm] + Pyruvate [periplasm] ⇌ H+ [cytosol] + Pyruvate [cytosol]
   Genes: WP_084841107.1

77. Pyruvate transport via sodium symport
   Sodium [periplasm] + Pyruvate [periplasm] → Sodium [cytosol] + Pyruvate [cytosol]
   Genes: WP_084841107.1

78. D Tartrate facilitated transport periplasm
   D-tartrate [periplasm] ⇌ D-tartrate [cytosol]

79. Taurine transport via ABC system (periplasm), EC 3.6.3.36
   ATP [cytosol] + H2O [cytosol] + Taurine [periplasm] → ADP [cytosol] + H+ [cytosol] + Phosphate [cytosol] + Taurine [cytosol]

80. Trehalose transport via PEP:Pyr PTS (periplasm), EC 2.7.1.69
   Phosphoenolpyruvate [cytosol] + Trehalose [periplasm] → Pyruvate [cytosol] + Alpha,alpha'-Trehalose 6-phosphate [cytosol]

81. D-xylose transport in via proton symport (periplasm)
   H+ [periplasm] + D-Xylose [periplasm] → H+ [cytosol] + D-Xylose [cytosol]
   Genes: WP_084842456.1 or WP_084842940.1

82. L-xylulose transport in via proton symport (periplasm)
   H+ [periplasm] + L-Xylulose [periplasm] → H+ [cytosol] + L-Xylulose [cytosol]
   Genes: WP_084841850.1 and WP_084841851.1 and WP_084841852.1

83. Zinc transport out via antiport (periplasm)
   Zinc [cytosol] + H+ [periplasm] + Potassium [periplasm] → H+ [cytosol] + Potassium [cytosol] + Zinc [periplasm]
   Genes: (WP_057482982.1 and WP_084839837.1 and WP_084843068.1 and WP_084843084.1) or (WP_057482982.1 and WP_084839837.1 and WP_084843084.1 and WP_084843089.1) or (WP_072316392.1 and WP_084842572.1 and WP_084842573.1 and WP_084843068.1) or (WP_072316392.1 and WP_084842572.1 and WP_084842573.1 and WP_084843089.1)

84. Arsenate reversible transport via symport (periplasm)
   H+ [periplasm] + Arsenate [periplasm] ⇌ Arsenate [cytosol] + H+ [cytosol]

85. Arsenate transporter via sodium antiport (periplasm)
   Arsenate [cytosol] + Sodium [periplasm] → Sodium [cytosol] + Arsenate [periplasm]
   Genes: WP_084840391.1

86. D-arabinose transport via proton symport (periplasm)
   H+ [periplasm] + D Arabinose [periplasm] → H+ [cytosol] + D Arabinose [cytosol]

87. D-arabinose transport via proton antiport (periplasm)
   H+ [periplasm] + D Arabinose [cytosol] → H+ [cytosol] + D Arabinose [periplasm]
   Genes: WP_084841744.1 or WP_084842133.1

88. Iron (II) transport via ABC system (GTP) (periplasm)
   GTP [cytosol] + H2O [cytosol] + Fe2+ [periplasm] → Fe2+ [cytosol] + GDP [cytosol] + H+ [cytosol] + Phosphate [cytosol]
   Genes: WP_084840372.1

89. Iron(II) transport out via antiport (periplasm)
   Fe2+ [cytosol] + H+ [periplasm] + Potassium [periplasm] → H+ [cytosol] + Potassium [cytosol] + Fe2+ [periplasm]
   Genes: (WP_057482982.1 and WP_084839837.1 and WP_084843068.1 and WP_084843084.1) or (WP_057482982.1 and WP_084839837.1 and WP_084843084.1 and WP_084843089.1) or (WP_072316392.1 and WP_084842572.1 and WP_084842573.1 and WP_084843068.1) or (WP_072316392.1 and WP_084842572.1 and WP_084842573.1 and WP_084843089.1)

90. Indole transport via proton symport, irreversible (periplasm)
   H+ [cytosol] + Indole [cytosol] → H+ [periplasm] + Indole [periplasm]
   Genes: WP_084840530.1 or WP_084842210.1 or (WP_084840530.1 and WP_084842211.1) or (WP_084842211.1 and WP_084842900.1) or (WP_084840530.1 and WP_084842211.1 and WP_084843474.1)

91. Indole transport via proton symport, reversible (periplasm)
   H+ [periplasm] + Indole [periplasm] ⇌ H+ [cytosol] + Indole [cytosol]

92. Melibiose transport in via symport (periplasm)
   H+ [periplasm] + Melibiose [periplasm] → H+ [cytosol] + Melibiose [cytosol]

93. Melibiose transport in via antiport (periplasm)
   Melibiose [cytosol] + H+ [periplasm] → H+ [cytosol] + Melibiose [periplasm]
   Genes: WP_084841744.1

Genes: WP_084841107.1, WP_084841744.1, WP_084840391.1, WP_084840694.1, WP_057482982.1, WP_084839837.1, WP_084843068.1, WP_084843084.1, WP_084843089.1, WP_072316392.1, WP_084842572.1, WP_084842573.1, WP_084840986.1, WP_084841190.1, WP_084842133.1, WP_084840372.1, WP_084842008.1, WP_084842812.1, WP_084840768.1, WP_084840530.1, WP_084842210.1, WP_084842211.1, WP_084842900.1, WP_084843474.1, WP_084840224.1, WP_084840860.1, WP_084841617.1, WP_084840951.1, WP_084840961.1, WP_084842456.1, WP_084842940.1, WP_084841850.1, WP_084841851.1, WP_084841852.1

Subsystem: Transport, Inner Membrane